Organism: Phyllostachys edulis
Source: MapMan bin assignment (PLAZA 5.0)

Subgroup 1 (6):
PH02Gene09190, PH02Gene12081, PH02Gene12113, PH02Gene14222, PH02Gene14786, PH02Gene35272

Subgroup 2 (31):
PH02Gene01616, PH02Gene01617, PH02Gene02671, PH02Gene02907, PH02Gene02969, PH02Gene06109, PH02Gene06110, PH02Gene11175, PH02Gene11180, PH02Gene12681, PH02Gene12983, PH02Gene20272, PH02Gene23331, PH02Gene23333, PH02Gene23334, PH02Gene24741, PH02Gene28285, PH02Gene29010, PH02Gene37801, PH02Gene38541, PH02Gene38974, PH02Gene39022, PH02Gene43340, PH02Gene43718, PH02Gene43728,
PH02Gene45520, PH02Gene45727, PH02Gene45728, PH02Gene46418, PH02Gene46734, PH02Gene47157

MapMan bin: Protein modification > phosphorylation > TKL protein kinase superfamily > RLCK-IX receptor-like protein kinase families
Identifier: 18.4.1.39
Parent bin: Protein modification > phosphorylation > TKL protein kinase superfamily
Child terms with annotated genes: Protein modification > phosphorylation > TKL protein kinase superfamily > RLCK-IX receptor-like protein kinase families > receptor-like protein kinase (RLCK-IXa) (6); Protein modification > phosphorylation > TKL protein kinase superfamily > RLCK-IX receptor-like protein kinase families > receptor-like protein kinase (RLCK-IXb) (31)
